Dimethylallyl diphosphate biosynthesis in Hyaloscypha hepaticicola

Class: Isoprenoid biosynthesis. Proteins placed by automatic annotation (unreviewed entries).

Sub-pathway: dimethylallyl diphosphate from isopentenyl diphosphate
Step 1 of 1: isopentenyl-diphosphate Delta-isomerase (EC 5.3.3.2). Genes: NA56DRAFT_651562 (A0A2J6PHW0)
  isopentenyl diphosphate = dimethylallyl diphosphate [RHEA:23284]
